Organism: Pontibacillus chungwhensis HN14, genome GCF_030166655.1 (Bacilli); 1 of 2 orthologous groups of one pathway present.

- AsnB, Asparagine synthetase B (glutamine-hydrolyzing) (COG0367; EC 6.3.5.4): QNI29_RS04780 (WP_231418735.1, 615 aa), QNI29_RS16420 (WP_231418774.1, 635 aa), QNI29_RS20275 (WP_231419519.1, 501 aa)
  L-aspartate + L-glutamine + ATP + H2O = L-asparagine + L-glutamate + AMP + diphosphate + H(+)
Not found in this genome: AsnA (COG2502)

Pathway or system: Asparagine biosynthesis.
